Fatty acid beta-oxidation in Calderihabitans maritimus

Class: Lipid metabolism. Proteins placed by automatic annotation (unreviewed entries).

Member: 3-hydroxyacyl-CoA dehydrogenase (EC 1.1.1.35). Genes: KKC1_24810 (A0A1Z5HV13)
  a (3S)-3-hydroxyacyl-CoA + NAD(+) = a 3-oxoacyl-CoA + NADH + H(+) [RHEA:22432]
